Organism: Geopseudomonas sagittaria. Proteins placed by automatic annotation (unreviewed entries).

Sub-pathway: L-ectoine from L-aspartate 4-semialdehyde
Step 1 of 3: diaminobutyrate--2-oxoglutarate transaminase (EC 2.6.1.76). Genes: SAMN05216229_11449 (A0A1I5WUC6)
  L-2,4-diaminobutanoate + 2-oxoglutarate = L-aspartate 4-semialdehyde + L-glutamate [RHEA:11160]
Step 2 of 3: diaminobutyrate acetyltransferase (EC 2.3.1.178). Genes: ectA (SAMN05216229_11450, A0A1I5WUR4)
  L-2,4-diaminobutanoate + acetyl-CoA = (2S)-4-acetamido-2-aminobutanoate + CoA + H(+) [RHEA:16901]
Step 3 of 3: ectoine synthase (EC 4.2.1.108). Genes: ectC (SAMN05216229_11448, A0A1I5WTT4)
  (2S)-4-acetamido-2-aminobutanoate = L-ectoine + H2O [RHEA:17281]

Pathway: ectoine biosynthesis (amine and polyamine biosynthesis) in Geopseudomonas sagittaria.
